Phytohormone action > strigolactone
Allium sativum, MapMan bin assignment (PLAZA 5.0)

Identifier: 11.9
Parent bin: Phytohormone action
Child terms with annotated genes: Phytohormone action > strigolactone > biosynthesis (8); Phytohormone action > strigolactone > perception and signal transduction (8)

Phytohormone action > strigolactone > biosynthesis (8):
- Asa3G03563
- Asa6G01842
- Asa6G02246
- Asa6G06429
- Asa7G02170
- Asa7G07755
- Asa8G00398
- Asa8G06056

Phytohormone action > strigolactone > perception and signal transduction (8):
- Asa2G04268
- Asa6G01289
- Asa7G06904
- Asa7G06307
- Asa8G03601
- Asa1G02705
- Asa8G03600
- Asa4G06039
